Nutrient uptake > metal homeostasis > copper > regulation > copper homeostasis co-regulator (KIN17)
Lotus japonicus, MapMan bin assignment (PLAZA 5.0)

Identifier: 25.4.3.1.2
Parent bin: Nutrient uptake > metal homeostasis > copper > regulation

Genes assigned to this bin (3):
- Lj3g0027074
- Lj3g0001422
- LjContig00310g0027848
